A KEGG organism pathway
Organism: Planctobacterium marinum (Prokaryotes > Bacteria > other Gammaproteobacteria > Planctobacterium)
The steps and any description are KEGG's general ones. This genome's genes are matched to them by orthology.
Only part of this genome's gene assignments is listed here.

[Reaction sequence 1]
Step 1: 3-Phospho-D-glycerate => 3-Phosphonooxypyruvate. 3-Phospho-D-glycerate + NAD+ <=> 3-Phosphonooxypyruvate + NADH + H+ (R01513, EC 1.1.1.95). Catalysed by D-3-phosphoglycerate dehydrogenase / 2-oxoglutarate reductase: MACH26_13500, MACH26_36820.
Step 2: 3-Phosphonooxypyruvate => O-Phospho-L-serine. O-Phospho-L-serine + 2-Oxoglutarate <=> 3-Phosphonooxypyruvate + L-Glutamate (R04173, EC 2.6.1.52). Catalysed by phosphoserine aminotransferase: MACH26_36830.
Step 3: O-Phospho-L-serine => L-Serine. O-Phospho-L-serine + H2O <=> L-Serine + Orthophosphate (R00582, EC 3.1.3.3). Catalysed by phosphoserine phosphatase: MACH26_27290.

[Reaction sequence 2 (genes listed for only part of it)]
Step 1: Glycine => L-Serine. 5,10-Methylenetetrahydrofolate + Glycine + H2O <=> Tetrahydrofolate + L-Serine (R00945, EC 2.1.2.1). Catalysed by glycine hydroxymethyltransferase: glyA (MACH26_30760).
Step 2: L-Serine => Hydroxypyruvate. L-Serine + Glyoxylate <=> Hydroxypyruvate + Glycine (R00588, EC 2.6.1.45). Catalysed by alanine-glyoxylate transaminase / serine-glyoxylate transaminase / serine-pyruvate transaminase: agxT (MACH26_24460).
Step 3: Hydroxypyruvate => D-Glycerate. Reaction R01388.
Step 4: D-Glycerate => 2-Phospho-D-glycerate. Reaction R08572.
Step 5: 2-Phospho-D-glycerate <=> Phosphoenolpyruvate. 2-Phospho-D-glycerate <=> Phosphoenolpyruvate + H2O (R00658, EC 4.2.1.11). Catalysed by enolase 1/2/3: eno (MACH26_24660).
Step 6: Phosphoenolpyruvate => Oxaloacetate. Orthophosphate + Oxaloacetate <=> H2O + Phosphoenolpyruvate + CO2 (R00345, EC 4.1.1.31). Catalysed by phosphoenolpyruvate carboxylase: ppc (MACH26_41820).
Step 7: Oxaloacetate => (S)-Malate. (S)-Malate + NAD+ <=> Oxaloacetate + NADH + H+ (R00342, EC 1.1.1.37). Catalysed by malate dehydrogenase: mdh (MACH26_09090).
Step 8: (S)-Malate => L-Malyl-CoA. Reaction R01256.
Step 9: L-Malyl-CoA => Glyoxylate. Reaction R00473.
Step 10: Glyoxylate => Glycine. Reaction R00588 (agxT), as in step 2 of reaction sequence 2.

[Reaction sequence 3 (genes listed for only part of it)]
Step 1: Formaldehyde => Glycerone. Reaction R01440.
Step 2: Glycerone => Glycerone phosphate. Reaction R01011.
Step 3: Glycerone phosphate <=> D-Fructose 1,6-bisphosphate. D-Fructose 1,6-bisphosphate <=> Glycerone phosphate + D-Glyceraldehyde 3-phosphate (R01068, EC 4.1.2.13). Catalysed by fructose-bisphosphate aldolase, class I: MACH26_13420; fructose-bisphosphate aldolase, class II: fbaA (MACH26_09730).
Step 4: D-Fructose 1,6-bisphosphate => D-Fructose 6-phosphate. D-Fructose 1,6-bisphosphate + H2O <=> D-Fructose 6-phosphate + Orthophosphate (R00762, EC 3.1.3.11). Catalysed by fructose-1,6-bisphosphatase I: fbp_1 (MACH26_09740), fbp_2 (MACH26_36840).

[Further reactions]
* Acetate <=> Acetyl-CoA. ATP + Acetate + CoA <=> AMP + Diphosphate + Acetyl-CoA (R00235, EC 6.2.1.1). Catalysed by acetyl-CoA synthetase: acsA (MACH26_06450).
* (2R)-3-Sulfolactate => 3-Sulfopyruvate. (2R)-3-Sulfolactate + NAD+ <=> 3-Sulfopyruvate + NADH + H+ (R07136, EC 1.1.1.37). Catalysed by malate dehydrogenase: mdh.
* D-Fructose 6-phosphate => D-Fructose 1,6-bisphosphate. ATP + D-Fructose 6-phosphate <=> ADP + D-Fructose 1,6-bisphosphate (R00756, EC 2.7.1.11). Catalysed by 6-phosphofructokinase 1: pfkA (MACH26_22850).
* L-Serine => 5,10-Methylenetetrahydromethanopterin. L-Serine + 5,6,7,8-Tetrahydromethanopterin <=> 5,10-Methylenetetrahydromethanopterin + Glycine + H2O (R09099, EC 2.1.2.1). Catalysed by glycine hydroxymethyltransferase: glyA.
* 2-Phospho-D-glycerate <=> 3-Phospho-D-glycerate (R01518, EC 5.4.2.11). Catalysed by 2,3-bisphosphoglycerate-dependent phosphoglycerate mutase: gpmA (MACH26_21170).
* Pyruvate => Phosphoenolpyruvate. ATP + Pyruvate + H2O <=> AMP + Phosphoenolpyruvate + Orthophosphate (R00199, EC 2.7.9.2). Catalysed by pyruvate, water dikinase: ppsA (MACH26_16700).
* S-(Hydroxymethyl)glutathione => S-Formylglutathione. S-(Hydroxymethyl)glutathione + NAD+ <=> S-Formylglutathione + NADH + H+ (R06983, EC 1.1.1.284). Catalysed by S-(hydroxymethyl)glutathione dehydrogenase / alcohol dehydrogenase: frmA (MACH26_04880).
* S-Formylglutathione => Formate. S-Formylglutathione + H2O <=> Formate + Glutathione (R00527, EC 3.1.2.12). Catalysed by S-formylglutathione hydrolase: frmB (MACH26_04890).

The pathway described above: Methane metabolism - Planctobacterium marinum
KEGG pathway pmaw00680
Class: Metabolism > Energy metabolism

[Modules complete in this genome]
* Serine biosynthesis, glycerate-3P => serine (M00020)
